A KEGG organism pathway
Organism: Olsenella uli (Prokaryotes > Bacteria > Actinomycetota > Olsenella)
The steps and any description are KEGG's general ones. This genome's genes are matched to them by orthology.

Reactions
L-Tyrosine <=> 3-(4-Hydroxyphenyl)pyruvate. L-Tyrosine + 2-Oxoglutarate <=> 3-(4-Hydroxyphenyl)pyruvate + L-Glutamate (R00734, EC 2.6.1.1, 2.6.1.9). Catalysed by histidinol-phosphate aminotransferase: Olsu_1299; aspartate aminotransferase: Olsu_0095.
3,4-Dihydroxyphenylethyleneglycol <=> 3,4-Dihydroxymandelaldehyde. 3,4-Dihydroxyphenylethyleneglycol + NAD+ <=> 3,4-Dihydroxymandelaldehyde + NADH + H+ (R04880, EC 1.1.1.1). Catalysed by acetaldehyde dehydrogenase / alcohol dehydrogenase: Olsu_0802.

The pathway described above: Tyrosine metabolism - Olsenella uli
KEGG pathway ols00350
Class: Metabolism > Amino acid metabolism
